Organism: Trifolium subterraneum. Proteins placed by automatic annotation (unreviewed entries).

Sub-pathway: 2-dehydro-3-deoxy-D-gluconate from pectin
Step 1 of 5: pectinesterase (EC 3.1.1.11). Genes: TSUD_198110 (A0A2Z6LJZ6), TSUD_80200 (A0A2Z6LLG9), TSUD_170260 (A0A2Z6LTE9), TSUD_266030 (A0A2Z6M1L0), TSUD_266000 (A0A2Z6M697), TSUD_31910 (A0A2Z6M9U6), TSUD_164840 (A0A2Z6MAH5), TSUD_38250 (A0A2Z6MHX9), TSUD_365020 (A0A2Z6MLC5), TSUD_266020 (A0A2Z6MQ15), TSUD_289250 (A0A2Z6MT04), TSUD_227060 (A0A2Z6N069), TSUD_394830 (A0A2Z6N0S6), TSUD_146150 (A0A2Z6N272), TSUD_38270 (A0A2Z6N695), TSUD_52780 (A0A2Z6NCN2), TSUD_70080 (A0A2Z6NGQ3), TSUD_217780 (A0A2Z6NGY6), TSUD_72400 (A0A2Z6NID9), TSUD_164870 (A0A2Z6NIT5), TSUD_38830 (A0A2Z6NKE5), TSUD_401510 (A0A2Z6NPC0), TSUD_401490 (A0A2Z6NRD7), TSUD_139930 (A0A2Z6NW92), TSUD_139960 (A0A2Z6NXN3), TSUD_318830 (A0A2Z6P336), TSUD_146140 (A0A2Z6P6R3), TSUD_92390 (A0A2Z6P782), TSUD_139050 (A0A2Z6P7F8), TSUD_243000 (A0A2Z6PFF9)
  [(1->4)-alpha-D-galacturonosyl methyl ester](n) + n H2O = [(1->4)-alpha-D-galacturonosyl](n) + n methanol + n H(+) [RHEA:22380]

Not placed at a step:
Other members. Genes: TSUD_423840 (A0A1B5Z7Q3), TSUD_425770 (A0A1B5Z9C3), TSUD_248530 (A0A2Z6LK78), TSUD_248550 (A0A2Z6LL08), TSUD_233300 (A0A2Z6LN80), TSUD_12340 (A0A2Z6LPJ4), TSUD_251170 (A0A2Z6LR45), TSUD_142650 (A0A2Z6LTL5), TSUD_331440 (A0A2Z6LWL4), TSUD_363160 (A0A2Z6M0H0), TSUD_191720 (A0A2Z6M2Y4), TSUD_233320 (A0A2Z6M6E2), TSUD_222200 (A0A2Z6M6H3), TSUD_215400 (A0A2Z6M6U2), TSUD_203020 (A0A2Z6M8A9), TSUD_80210 (A0A2Z6M9H3), TSUD_183710 (A0A2Z6MC37), TSUD_198120 (A0A2Z6MCY6), TSUD_256610 (A0A2Z6MEA0), TSUD_31900 (A0A2Z6MHS6), TSUD_265970 (A0A2Z6MQ30), TSUD_269950 (A0A2Z6MR42), TSUD_380110 (A0A2Z6MXP4), TSUD_369960 (A0A2Z6MY99), TSUD_31920 (A0A2Z6N0B9), TSUD_234790 (A0A2Z6N0I4), TSUD_396430 (A0A2Z6N1K9), TSUD_348710 (A0A2Z6N843), TSUD_235370 (A0A2Z6NCQ8), TSUD_210320 (A0A2Z6ND43), TSUD_348550 (A0A2Z6NEY1), TSUD_274920 (A0A2Z6NFZ7), TSUD_139950 (A0A2Z6NGL0), TSUD_399040 (A0A2Z6NI29), TSUD_38260 (A0A2Z6NIW7), TSUD_367220 (A0A2Z6NLM6), TSUD_275520 (A0A2Z6NLT0), TSUD_369930 (A0A2Z6NNV0), TSUD_396440 (A0A2Z6NS76), TSUD_38870 (A0A2Z6NY16), TSUD_320300 (A0A2Z6P0V5), TSUD_300790 (A0A2Z6P404), TSUD_414170 (A0A2Z6P554), TSUD_369950 (A0A2Z6P565), TSUD_63900 (A0A2Z6P5X6), TSUD_186770 (A0A2Z6P838), TSUD_198530 (A0A2Z6P9L3), TSUD_369060 (A0A2Z6PHM4)

Pathway: pectin degradation (glycan metabolism) in Trifolium subterraneum.
